Phosphatidylglycerol biosynthesis in Clostridium paraputrificum

Class: Phospholipid metabolism. Proteins placed by automatic annotation (unreviewed entries).

Sub-pathway: phosphatidylglycerol from CDP-diacylglycerol
Step 1 of 2: CDP-diacylglycerol--glycerol-3-phosphate 1-phosphatidyltransferase (EC 2.7.8.5). Genes: CP373A1_07250 (A0A174VW31)
  a CDP-1,2-diacyl-sn-glycerol + sn-glycerol 3-phosphate = a 1,2-diacyl-sn-glycero-3-phospho-(1'-sn-glycero-3'-phosphate) + CMP + H(+) [RHEA:12593]
